One carbon pool by folate - Svornostia abyssi
KEGG pathway pbaj00670
Organism: Svornostia abyssi (Prokaryotes > Bacteria > Actinomycetota > Svornostia)
Genes are placed on KEGG's reference pathway by orthology. The organism may not use every step.
Class: Metabolism > Metabolism of cofactors and vitamins

## C1-unit interconversion, prokaryotes (module M00140, partly present)
(1) Tetrahydrofolate <=> 5,10-Methylenetetrahydrofolate. 5,10-Methylenetetrahydrofolate + Glycine + H2O <=> Tetrahydrofolate + L-Serine (R00945, EC 2.1.2.1). Catalysed by glycine hydroxymethyltransferase: LRS13_11865.
(2) 5,10-Methylenetetrahydrofolate <=> 5,10-Methenyltetrahydrofolate. 5,10-Methylenetetrahydrofolate + NADP+ <=> 5,10-Methenyltetrahydrofolate + NADPH (R01220, EC 1.5.1.5). Catalysed by methylenetetrahydrofolate dehydrogenase (NADP+) / methenyltetrahydrofolate cyclohydrolase: folD (LRS13_16290).
(3) 5,10-Methenyltetrahydrofolate <=> 10-Formyltetrahydrofolate. 5,10-Methenyltetrahydrofolate + H2O <=> 10-Formyltetrahydrofolate + H+ (R01655, EC 3.5.4.9). Catalysed by methylenetetrahydrofolate dehydrogenase (NADP+) / methenyltetrahydrofolate cyclohydrolase: folD.
(4) 10-Formyltetrahydrofolate <=> Tetrahydrofolate. Reaction R00943. No gene is listed for this step.

## Methionine degradation (module M00035, partly present)
(1) L-Methionine => S-Adenosyl-L-methionine. Orthophosphate + Diphosphate + S-Adenosyl-L-methionine <=> ATP + L-Methionine + H2O (R00177, EC 2.5.1.6). Catalysed by S-adenosylmethionine synthetase: metK (LRS13_15290).
(2) S-Adenosyl-L-methionine => S-Adenosyl-L-homocysteine. S-Adenosyl-L-methionine + DNA cytosine <=> S-Adenosyl-L-homocysteine + 5-Methylcytosine in DNA (R04858, EC 2.1.1.37). Catalysed by DNA (cytosine-5)-methyltransferase 1: LRS13_09450.
(3) S-Adenosyl-L-homocysteine => L-Homocysteine. S-Adenosyl-L-homocysteine + H2O <=> Adenosine + L-Homocysteine (R00192, EC 3.13.2.1). Catalysed by adenosylhomocysteinase: ahcY (LRS13_12175), LRS13_12195.
(4) L-Serine + L-Homocysteine => L-Cystathionine. Reaction R01290. No gene is listed for this step.

## Further reactions
* L-Cystathionine => L-Cysteine. L-Cystathionine + H2O <=> L-Cysteine + Ammonia + 2-Oxobutanoate (R01001, EC 4.4.1.1). Catalysed by cystathionine gamma-lyase: LRS13_22425.
* 5-Methyltetrahydrofolate <=> Tetrahydrofolate. 5-Methyltetrahydrofolate + L-Homocysteine <=> Tetrahydrofolate + L-Methionine (R00946, EC 2.1.1.13). Catalysed by 5-methyltetrahydrofolate--homocysteine methyltransferase: LRS13_22935.
* Tetrahydrofolate <=> 5,10-Methylenetetrahydrofolate. [Protein]-S8-aminomethyldihydrolipoyllysine + Tetrahydrofolate <=> Dihydrolipoylprotein + 5,10-Methylenetetrahydrofolate + Ammonia (R04125, EC 2.1.2.10). Catalysed by glycine cleavage system T protein (aminomethyltransferase): gcvT (LRS13_15140).
* 5,10-Methylenetetrahydrofolate => 5-Methyltetrahydrofolate. 5-Methyltetrahydrofolate + NAD+ <=> 5,10-Methylenetetrahydrofolate + NADH + H+ (R07168, EC 1.5.1.54). Catalysed by methylenetetrahydrofolate reductase (NADH): metF (LRS13_07260).
* 5,10-Methenyltetrahydrofolate => Folinic acid. Folinic acid <=> 5,10-Methenyltetrahydrofolate + H2O (R02300, EC 2.1.2.10). Catalysed by glycine cleavage system T protein (aminomethyltransferase): gcvT.
* Folinic acid => 5,10-Methenyltetrahydrofolate. ATP + Folinic acid + H+ <=> ADP + Orthophosphate + 5,10-Methenyltetrahydrofolate (R02301, EC 6.3.3.2). Catalysed by glutamate formiminotransferase / 5-formyltetrahydrofolate cyclo-ligase: LRS13_18570.
* 5-Formiminotetrahydrofolate <=> Tetrahydrofolate. 5-Formiminotetrahydrofolate + L-Glutamate <=> Tetrahydrofolate + N-Formimino-L-glutamate (R02287, EC 2.1.2.5). Catalysed by glutamate formiminotransferase / 5-formyltetrahydrofolate cyclo-ligase: LRS13_18570.
* 5,10-Methenyltetrahydrofolate => Tetrahydrofolate. 5'-Phosphoribosylglycinamide + 5,10-Methenyltetrahydrofolate + H2O <=> 5'-Phosphoribosyl-N-formylglycinamide + Tetrahydrofolate (R04326, EC 2.1.2.2). Catalysed by phosphoribosylglycinamide formyltransferase 1: purN (LRS13_05650).
* Folinic acid => Tetrahydrofolate. Folinic acid + L-Glutamate <=> Tetrahydrofolate + N-Formyl-L-glutamate (R03189, EC 2.1.2.5). Catalysed by glutamate formiminotransferase / 5-formyltetrahydrofolate cyclo-ligase: LRS13_18570.
* 10-Formyltetrahydrofolate => Tetrahydrofolate. 10-Formyltetrahydrofolate + H2O <=> Formate + Tetrahydrofolate (R00944, EC 3.5.1.10). Catalysed by formyltetrahydrofolate deformylase: purU (LRS13_10890).
* 10-Formyltetrahydrofolate <=> Tetrahydrofolate. 10-Formyltetrahydrofolate + 5'-Phosphoribosylglycinamide <=> Tetrahydrofolate + 5'-Phosphoribosyl-N-formylglycinamide (R04325, EC 2.1.2.2). Catalysed by phosphoribosylglycinamide formyltransferase 1: purN.
* 10-Formyltetrahydrofolate <=> Tetrahydrofolate. 10-Formyltetrahydrofolate + 1-(5'-Phosphoribosyl)-5-amino-4-imidazolecarboxamide <=> Tetrahydrofolate + 1-(5'-Phosphoribosyl)-5-formamido-4-imidazolecarboxamide (R04560, EC 2.1.2.3). Catalysed by phosphoribosylaminoimidazolecarboxamide formyltransferase / IMP cyclohydrolase: purH (LRS13_05665).

## Other genes on the map
* gcvPA (LRS13_15150): aminomethyl-transferring glycine dehydrogenase subunit GcvPA [K00282; EC 1.4.4.2]
* gcvPB (LRS13_15155): aminomethyl-transferring glycine dehydrogenase subunit GcvPB [K00283; EC 1.4.4.2]
* lpdA (LRS13_05150): dihydrolipoyl dehydrogenase [K00382; EC 1.8.1.4]
* gcvH (LRS13_15145): glycine cleavage system protein GcvH [K02437]

## Modules complete in this genome
* Glycine cleavage system (M00621)
